Vitamin B6 metabolism - Campylobacter molothri
KEGG pathway cmol00750
Organism: Campylobacter molothri (Prokaryotes > Bacteria > Campylobacterota > Campylobacter)
Projected from a reference pathway through KEGG orthologs, so not all of it need apply to this organism.
Only part of this genome's gene assignments is listed here.
Class: Metabolism > Metabolism of cofactors and vitamins

Pyridoxal phosphate biosynthesis, erythrose-4P => pyridoxal-P (module M00124, partly present):
Step 1: D-Erythrose 4-phosphate <=> 4-Phospho-D-erythronate. Reaction R01825.
Step 2: 4-Phospho-D-erythronate <=> 2-Oxo-3-hydroxy-4-phosphobutanoate. Reaction R04210.
Step 3: 2-Oxo-3-hydroxy-4-phosphobutanoate <=> O-Phospho-4-hydroxy-L-threonine. O-Phospho-4-hydroxy-L-threonine + 2-Oxoglutarate <=> 2-Oxo-3-hydroxy-4-phosphobutanoate + L-Glutamate (R05085, EC 2.6.1.52). Catalysed by phosphoserine aminotransferase: serC (CMOL_0104).
Step 4: O-Phospho-4-hydroxy-L-threonine => 2-Amino-3-oxo-4-phosphonooxybutyrate. O-Phospho-4-hydroxy-L-threonine + NAD+ <=> 2-Amino-3-oxo-4-phosphonooxybutyrate + NADH + H+ (R05681, EC 1.1.1.262). Catalysed by 4-hydroxythreonine-4-phosphate dehydrogenase: pdxA (CMOL_0314).
Step 5: 2-Amino-3-oxo-4-phosphonooxybutyrate => 3-Amino-2-oxopropyl phosphate. 2-Amino-3-oxo-4-phosphonooxybutyrate <=> 3-Amino-2-oxopropyl phosphate + CO2 (R07406, EC 1.1.1.262). Catalysed by 4-hydroxythreonine-4-phosphate dehydrogenase: pdxA.
Step 6: 3-Amino-2-oxopropyl phosphate => Pyridoxine phosphate. 3-Amino-2-oxopropyl phosphate + 1-Deoxy-D-xylulose 5-phosphate <=> Pyridoxine phosphate + Orthophosphate + 2 H2O (R05838, EC 2.6.99.2). Catalysed by pyridoxine 5-phosphate synthase: pdxJ (CMOL_0315).
Step 7: Pyridoxine phosphate => Pyridoxal phosphate. Reaction R00278.

Further reactions:
  O-Phospho-4-hydroxy-L-threonine => 4-Hydroxy-L-threonine. O-Phospho-4-hydroxy-L-threonine + H2O <=> 4-Hydroxy-L-threonine + Orthophosphate (R05086, EC 4.2.3.1). Catalysed by threonine synthase: thrC (CMOL_0609).
